(S)-3-hydroxy-3-methylglutaryl-CoA degradation in Halteria grandinella

Class: Metabolic intermediate metabolism. Proteins placed by automatic annotation (unreviewed entries).

Sub-pathway: acetoacetate from (S)-3-hydroxy-3-methylglutaryl-CoA
Step 1 of 1: hydroxymethylglutaryl-CoA lyase (EC 4.1.3.4). Genes: FGO68_gene13145 (A0A8J8NBL1), FGO68_gene6594 (A0A8J8NMW1)
  (3S)-3-hydroxy-3-methylglutaryl-CoA = acetoacetate + acetyl-CoA [RHEA:24404]
